Menaquinone biosynthesis in Haloferax mediterranei ATCC 33500

Class: Quinol/quinone metabolism. Proteins placed by automatic annotation (unreviewed entries).

Sub-pathway: menaquinol from 1,4-dihydroxy-2-naphthoate
Step 1 of 2: 1,4-dihydroxy-2-naphthoate polyprenyltransferase (EC 2.5.1.74). Genes: menA (C439_02853, M0J3Y7)
  an all-trans-polyprenyl diphosphate + 1,4-dihydroxy-2-naphthoate + H(+) = a 2-demethylmenaquinol + CO2 + diphosphate [RHEA:26478]

Not placed at a step:
Member: o-succinylbenzoate synthase (EC 4.2.1.113). Genes: menC (C439_02858, I3R4S3)
  (1R,6R)-6-hydroxy-2-succinyl-cyclohexa-2,4-diene-1-carboxylate = 2-succinylbenzoate + H2O [RHEA:10196]
Member: o-succinylbenzoate--CoA ligase (EC 6.2.1.26). Genes: menE (C439_03233, M0J6F6)
  2-succinylbenzoate + ATP + CoA = 2-succinylbenzoyl-CoA + AMP + diphosphate [RHEA:17009]
Member: 2-succinyl-5-enolpyruvyl-6-hydroxy-3-cyclohexene-1-carboxylic-acid synthase (EC 2.2.1.9). Genes: menD (C439_02823, I3R4S9)
  isochorismate + 2-oxoglutarate + H(+) = 5-enolpyruvoyl-6-hydroxy-2-succinyl-cyclohex-3-ene-1-carboxylate + CO2 [RHEA:25593]
Member: 1,4-dihydroxy-2-naphthoyl-CoA synthase (EC 4.1.3.36). Genes: menB (C439_02838, I3R4S7)
  2-succinylbenzoyl-CoA + H(+) = 1,4-dihydroxy-2-naphthoyl-CoA + H2O [RHEA:26562]
